Ether lipid metabolism - Streptomyces gardneri
KEGG pathway sgx00565
Organism: Streptomyces gardneri (Prokaryotes > Bacteria > Actinomycetota > Streptomyces)
Projected from a reference pathway through KEGG orthologs, so not all of it need apply to this organism.
Class: Metabolism > Lipid metabolism

Reactions
  O-1-Alk-1-enyl-2-acyl-sn-glycero-3-phosphoethanolamine => 1-Alkenyl-2-acylglycerol. O-1-Alk-1-enyl-2-acyl-sn-glycero-3-phosphoethanolamine + H2O <=> 1-Alkenyl-2-acylglycerol + Ethanolamine phosphate (R07381, EC 3.1.4.3). Catalysed by phospholipase C: H4W23_38095, H4W23_12605, H4W23_28120.
  Acylglycerone phosphate => O-Alkylglycerone phosphate. Acylglycerone phosphate + Long-chain alcohol <=> O-Alkylglycerone phosphate + Long-chain acid anion (R04311, EC 2.5.1.26). Catalysed by alkyldihydroxyacetonephosphate synthase: H4W23_39815, H4W23_01640.
